Pentose phosphate pathway in Subdoligranulum variabile DSM 15176
Subsystem of AGORA2 Subdoligranulum variabile DSM 15176, a genome-scale metabolic model of Subdoligranulum variabile DSM 15176, version 2.01. It holds 19 reactions and 67 genes.

1. Deoxyribokinase, EC 2.7.1.15
   ATP + 2-deoxy-D-ribose => 2-deoxy-D-ribose 5-phosphate(2-) + ADP + H+  (cytosol)
   Genes: 411471.5.peg.1121 or 411471.5.peg.5844
   Rhea 30874; KEGG R02750; MetaNetX MNXR97781

2. 2-Deoxy-D-ribose-5-phosphate acetaldehyde-lyase, EC 4.1.2.4
   2-deoxy-D-ribose 5-phosphate(2-) <=> Acetaldehyde + Glyceraldehyde 3-phosphate  (cytosol)
   Genes: 411471.5.peg.1738 or 411471.5.peg.4795
   MetaNetX MNXR50871

3. 2-dehydro-3-deoxy-D-gluconate-6-phosphate, EC 4.1.2.14
   2-Dehydro-3-deoxy-D-gluconate 6-phosphate <=> Glyceraldehyde 3-phosphate + Pyruvate  (cytosol)
   Genes: 411471.5.peg.2634 or 411471.5.peg.3373
   MetaNetX MNXR55318

4. Transaldolase, EC 2.2.1.2
   Glyceraldehyde 3-phosphate + Sedoheptulose 7-phosphate <=> D-Erythrose 4-phosphate + D-Fructose 6-phosphate  (cytosol)
   Genes: 411471.5.peg.2149 or 411471.5.peg.5093 or 411471.5.peg.5292 or 411471.5.peg.5871
   KEGG R01827; MetaNetX MNXR104715

5. Sedoheptulose 1,7-bisphosphate D-glyceraldehyde-3-phosphate-lyase, EC 4.1.2.13
   Sedoheptulose 1,7-bisphosphate <=> Dihydroxyacetone phosphate + D-Erythrose 4-phosphate  (cytosol)
   Genes: 411471.5.peg.1122 or 411471.5.peg.1901 or 411471.5.peg.2693 or 411471.5.peg.3431 or 411471.5.peg.4958 or 411471.5.peg.5845
   MetaNetX MNXR2186

6. Transketolase, EC 2.2.1.1
   D-Erythrose 4-phosphate + D-xylulose 5-phosphate(2-) <=> D-Fructose 6-phosphate + Glyceraldehyde 3-phosphate  (cytosol)
   Genes: 411471.5.peg.1111 or (411471.5.peg.1192 and 411471.5.peg.1193) or (411471.5.peg.2147 and 411471.5.peg.2148) or (411471.5.peg.2190 and 411471.5.peg.2191) or (411471.5.peg.2922 and 411471.5.peg.2923) or (411471.5.peg.5048 and 411471.5.peg.5049) or (411471.5.peg.5130 and 411471.5.peg.5131) or (411471.5.peg.5246 and 411471.5.peg.5247) or (411471.5.peg.5293 and 411471.5.peg.5294) or (411471.5.peg.5869 and 411471.5.peg.5870)
   KEGG R01830; MetaNetX MNXR104869

7. Transketolase, EC 2.2.1.1
   alpha-D-Ribose 5-phosphate + D-xylulose 5-phosphate(2-) <=> Glyceraldehyde 3-phosphate + Sedoheptulose 7-phosphate  (cytosol)
   Genes: 411471.5.peg.1111 or (411471.5.peg.1192 and 411471.5.peg.1193) or (411471.5.peg.2147 and 411471.5.peg.2148) or (411471.5.peg.2190 and 411471.5.peg.2191) or (411471.5.peg.2922 and 411471.5.peg.2923) or (411471.5.peg.5048 and 411471.5.peg.5049) or (411471.5.peg.5130 and 411471.5.peg.5131) or (411471.5.peg.5246 and 411471.5.peg.5247) or (411471.5.peg.5293 and 411471.5.peg.5294) or (411471.5.peg.5869 and 411471.5.peg.5870)
   MetaNetX MNXR104868

8. ATPSedoheptulose 7-phosphate 1-phosphotransferase, EC 2.7.1.11
   ATP + Sedoheptulose 7-phosphate => ADP + H+ + Sedoheptulose 1,7-bisphosphate  (cytosol)
   Genes: (411471.5.peg.1722 and 411471.5.peg.1723) or 411471.5.peg.1904 or 411471.5.peg.3768 or 411471.5.peg.3959 or 411471.5.peg.467 or (411471.5.peg.4779 and 411471.5.peg.4780) or 411471.5.peg.4961 or 411471.5.peg.663
   MetaNetX MNXR4174

9. 2-Deoxy-D-Ribose 1-Phosphate 1, 5-Phosphomutase Ec:5.4.2.7
   2-Deoxy-D-ribose 1-phosphate <=> 2-deoxy-D-ribose 5-phosphate(2-)  (cytosol)
   Genes: 411471.5.peg.4155 or 411471.5.peg.982
   MetaNetX MNXR4396

10. gluconokinase, EC 2.7.1.12
   ATP + D-gluconate => 6-Phospho-D-gluconate + ADP + H+  (cytosol)
   Genes: 411471.5.peg.1833
   Rhea 19436; KEGG R01737; MetaNetX MNXR100390

11. Phosphopentomutase, EC 5.4.2.-, 5.4.2.2, 5.4.2.7
   alpha-D-Ribose 1-phosphate <=> alpha-D-Ribose 5-phosphate  (cytosol)
   Genes: 411471.5.peg.4155 or 411471.5.peg.982
   MetaNetX MNXR103115

12. Phosphoribosylpyrophosphate Synthetase, EC 2.7.6.1
   ATP + alpha-D-Ribose 5-phosphate <=> AMP + H+ + 5-Phospho-alpha-D-ribose 1-diphosphate  (cytosol)
   Genes: 411471.5.peg.1472 or 411471.5.peg.4525
   MetaNetX MNXR103215

13. Ribose-5-Phosphate Isomerase, EC 5.3.1.6
   alpha-D-Ribose 5-phosphate <=> D-ribulose 5-phosphate(2-)  (cytosol)
   Genes: 411471.5.peg.1191 or 411471.5.peg.2605 or 411471.5.peg.3344 or 411471.5.peg.5868
   MetaNetX MNXR104084

14. Ribulose 5-Phosphate 3-Epimerase, EC 5.1.3.1
   D-ribulose 5-phosphate(2-) <=> D-xylulose 5-phosphate(2-)  (cytosol)
   Genes: 411471.5.peg.1190 or 411471.5.peg.2675 or 411471.5.peg.3413 or 411471.5.peg.5295 or 411471.5.peg.5867
   KEGG R01529; MetaNetX MNXR104083

15. D-Xylulose 5-phosphate D-glyceraldehyde-3-phosphate-lyase, EC 4.1.2.22
   phosphate + D-xylulose 5-phosphate(2-) => Acetyl phosphate + Glyceraldehyde 3-phosphate + H2O  (cytosol)
   Genes: 411471.5.peg.2193 or 411471.5.peg.5133
   MetaNetX MNXR79509

16. Ribokinase, EC 2.7.1.15
   ATP + D-ribose => ADP + H+ + alpha-D-Ribose 5-phosphate  (cytosol)
   Genes: 411471.5.peg.1121 or 411471.5.peg.5844
   MetaNetX MNXR103431

17. D-Ribulokinase, EC 2.7.1.47
   ATP + D-ribulose => ADP + H+ + D-ribulose 5-phosphate(2-)  (cytosol)
   Genes: 411471.5.peg.2152 or 411471.5.peg.5096

18. L-ribulokinase (L-ribulose), EC 2.7.1.16
   ATP + L-Ribulose => ADP + H+ + L-Ribulose 5-phosphate  (cytosol)
   Genes: 411471.5.peg.2152 or 411471.5.peg.5096
   MetaNetX MNXR5448

19. Xylulokinase, EC 2.7.1.17
   ATP + D-xylulose => ADP + H+ + D-xylulose 5-phosphate(2-)  (cytosol)
   Genes: 411471.5.peg.1116 or 411471.5.peg.1326 or 411471.5.peg.5289 or 411471.5.peg.5837
   KEGG R01639; MetaNetX MNXR105255

Genes: 411471.5.peg.1121, 411471.5.peg.5844, 411471.5.peg.1738, 411471.5.peg.4795, 411471.5.peg.2634, 411471.5.peg.3373, 411471.5.peg.1122, 411471.5.peg.1901, 411471.5.peg.2693, 411471.5.peg.3431, 411471.5.peg.4958, 411471.5.peg.5845, 411471.5.peg.1833, 411471.5.peg.1722, 411471.5.peg.1723, 411471.5.peg.1904, 411471.5.peg.3768, 411471.5.peg.3959, 411471.5.peg.467, 411471.5.peg.4779, 411471.5.peg.4780, 411471.5.peg.4961, 411471.5.peg.663, 411471.5.peg.4155, 411471.5.peg.982, 411471.5.peg.1472, 411471.5.peg.4525, 411471.5.peg.2152, 411471.5.peg.5096, 411471.5.peg.1190, 411471.5.peg.2675, 411471.5.peg.3413, 411471.5.peg.5295, 411471.5.peg.5867, 411471.5.peg.1191, 411471.5.peg.2605, 411471.5.peg.3344, 411471.5.peg.5868, 411471.5.peg.2149, 411471.5.peg.5093, 411471.5.peg.5292, 411471.5.peg.5871, 411471.5.peg.1111, 411471.5.peg.1192, 411471.5.peg.1193, 411471.5.peg.2147, 411471.5.peg.2148, 411471.5.peg.2190, 411471.5.peg.2191, 411471.5.peg.2922, 411471.5.peg.2923, 411471.5.peg.5048, 411471.5.peg.5049, 411471.5.peg.5130, 411471.5.peg.5131, 411471.5.peg.5246, 411471.5.peg.5247, 411471.5.peg.5293, 411471.5.peg.5294, 411471.5.peg.5869, 411471.5.peg.5870, 411471.5.peg.2193, 411471.5.peg.5133, 411471.5.peg.1116, 411471.5.peg.1326, 411471.5.peg.5289, 411471.5.peg.5837